Photosynthesis > photophosphorylation > cytochrome b6/f complex > assembly > assembly factor (DAC)
Setaria italica, MapMan bin assignment (PLAZA 5.0)

Identifier: 1.1.2.9.6
Parent bin: Photosynthesis > photophosphorylation > cytochrome b6/f complex > assembly

Genes assigned to this bin (1):
- Seita.1G000200
